EMBL GEMs Rhizobium flavum YW14: Purine and Pyrimidine Biosynthesis
Organism: Rhizobium flavum YW14
20 reactions and 21 genes.
The model file names no subsystems; reactions are grouped by the subsystem or pathway that their identifiers have in BiGG, VMH, KEGG or MetaCyc, so a group may be only a fragment of its pathway.

1. Adenylosuccinate synthase, EC 6.3.4.4
   L-Aspartate + GTP + IMP -> N6-(1,2-Dicarboxyethyl)-AMP + GDP + 2 H+ + Phosphate  (cytosol)
   Genes: WP_077549504.1

2. Adenylsuccinate lyase, EC 4.3.2.2
   N6-(1,2-Dicarboxyethyl)-AMP <-> AMP + Fumarate  (cytosol)
   Genes: WP_077546395.1

3. Adenylosuccinate lyase, EC 4.3.2.2
   (S)-2-[5-Amino-1-(5-phospho-D-ribosyl)imidazole-4-carboxamido]succinate <-> 5-Amino-1-(5-Phospho-D-ribosyl)imidazole-4-carboxamide + Fumarate  (cytosol)
   Genes: WP_077546395.1

4. Phosphoribosylaminoimidazolecarboxamide formyltransferase, EC 2.1.2.3
   10-Formyltetrahydrofolate + 5-Amino-1-(5-Phospho-D-ribosyl)imidazole-4-carboxamide <-> 5-Formamido-1-(5-phospho-D-ribosyl)imidazole-4-carboxamide + 5,6,7,8-Tetrahydrofolate  (cytosol)
   Genes: WP_077548783.1

5. IMP cyclohydrolase, EC 3.5.4.10
   H2O + IMP <-> 5-Formamido-1-(5-phospho-D-ribosyl)imidazole-4-carboxamide  (cytosol)
   Genes: WP_077548783.1

6. Phosphoribosylglycinamide formyltransferase, EC 2.1.2.2
   10-Formyltetrahydrofolate + N1-(5-Phospho-D-ribosyl)glycinamide <-> N2-Formyl-N1-(5-phospho-D-ribosyl)glycinamide + H+ + 5,6,7,8-Tetrahydrofolate  (cytosol)
   Genes: WP_077547089.1

7. Phosphoribosylformylglycinamidine synthase, EC 6.3.5.3
   ATP + N2-Formyl-N1-(5-phospho-D-ribosyl)glycinamide + L-Glutamine + H2O -> ADP + 2-(Formamido)-N1-(5-phospho-D-ribosyl)acetamidine + L-Glutamate + H+ + Phosphate  (cytosol)
   Genes: WP_077546398.1 or WP_077546401.1

8. Phosphoribosylaminoimidazole synthase, EC 6.3.3.1
   ATP + 2-(Formamido)-N1-(5-phospho-D-ribosyl)acetamidine -> ADP + 5-amino-1-(5-phospho-D-ribosyl)imidazole + 2 H+ + Phosphate  (cytosol)
   Genes: WP_077547090.1

9. Aspartate carbamoyltransferase, EC 2.1.3.2
   L-Aspartate + Carbamoyl phosphate -> N-Carbamoyl-L-aspartate + H+ + Phosphate  (cytosol)
   Genes: WP_077547196.1

10. Dihydroorotase, EC 3.5.2.3
   (S)-Dihydroorotate + H2O <-> N-Carbamoyl-L-aspartate + H+  (cytosol)
   Genes: WP_077547195.1 or WP_077547477.1

11. CTP synthase (glutamine), EC 6.3.4.2
   ATP + L-Glutamine + H2O + UTP -> ADP + CTP + L-Glutamate + 2 H+ + Phosphate  (cytosol)
   Genes: WP_077545993.1

12. Dihydoorotic acid dehydrogenase  irreversible, EC 1.3.99.11
   (S)-Dihydroorotate + O2 -> Hydrogen peroxide + Orotate  (cytosol)

13. Orotate phosphoribosyltransferase, EC 2.4.2.10
   Orotidine 5'-phosphate + Diphosphate <-> Orotate + 5-Phospho-alpha-D-ribose 1-diphosphate  (cytosol)
   Genes: WP_077547478.1

14. Glutamine phosphoribosyldiphosphate amidotransferase, EC 2.4.2.14
   L-Glutamine + H2O + 5-Phospho-alpha-D-ribose 1-diphosphate -> L-Glutamate + Diphosphate + 5-Phospho-beta-D-ribosylamine  (cytosol)
   Genes: WP_077547049.1

15. Phosphoribosylglycinamide synthase, EC 6.3.4.13
   ATP + Glycine + 5-Phospho-beta-D-ribosylamine <-> ADP + N1-(5-Phospho-D-ribosyl)glycinamide + H+ + Phosphate  (cytosol)
   Genes: WP_077547090.1 or WP_077548142.1

16. IMP dehydrogenase, EC 1.1.1.205
   H2O + IMP + Nicotinamide adenine dinucleotide -> H+ + Nicotinamide adenine dinucleotide - reduced + Xanthosine 5'-phosphate  (cytosol)
   Genes: WP_077548209.1 or WP_077548371.1

17. GMP synthase, EC 6.3.5.2
   ATP + Ammonium + Xanthosine 5'-phosphate -> AMP + GMP + 2 H+ + Diphosphate  (cytosol)
   Genes: WP_077547393.1 or WP_077549331.1

18. GMP synthase, EC 6.3.5.2
   ATP + L-Glutamine + H2O + Xanthosine 5'-phosphate -> AMP + L-Glutamate + GMP + 2 H+ + Diphosphate  (cytosol)
   Genes: WP_077547393.1 or WP_077549331.1

19. Orotidine-5'-phosphate decarboxylase, EC 4.1.1.23
   H+ + Orotidine 5'-phosphate -> CO2 + UMP  (cytosol)
   Genes: WP_077547410.1

20. Phosphoribosylaminoimidazolesuccinocarboxamide synthase, EC 6.3.2.6
   5-amino-1-(5-phospho-D-ribosyl)imidazole-4-carboxylate + L-Aspartate + ATP -> (S)-2-[5-Amino-1-(5-phospho-D-ribosyl)imidazole-4-carboxamido]succinate + ADP + H+ + Phosphate  (cytosol)
   Genes: WP_052638461.1 or WP_077546135.1

Genes: WP_077546395.1, WP_077549504.1, WP_077548783.1, WP_077547196.1, WP_077545993.1, WP_077547195.1, WP_077547477.1, WP_077547089.1, WP_077547049.1, WP_077547393.1, WP_077549331.1, WP_077548209.1, WP_077548371.1, WP_077547410.1, WP_077547478.1, WP_077547090.1, WP_077548142.1, WP_052638461.1, WP_077546135.1, WP_077546398.1, WP_077546401.1